NAD biosynthesis in Nodosilinea sp. E11

Genome GCF_032813545.1 (Cyanobacteriota); 9 of 9 orthologous groups present.

- NadB, Aspartate oxidase (COG0029; EC 1.4.3.16): RRF56_RS25250 (WP_317035915.1, 568 aa)
  L-aspartate + O2 = iminosuccinate + H2O2
- NadA, Quinolinate synthase (COG0379; EC 2.5.1.72): RRF56_RS19225 (WP_317034773.1, 319 aa)
  iminosuccinate + dihydroxyacetone phosphate = quinolinate + phosphate + 2 H2O + H(+)
- NadC, Nicotinate-nucleotide pyrophosphorylase (COG0157; EC 2.4.2.19): RRF56_RS16445 (WP_317034261.1, 288 aa)
  nicotinate beta-D-ribonucleotide + CO2 + diphosphate = quinolinate + 5-phospho-alpha-D-ribose 1-diphosphate + 2 H(+)
- PncB, Nicotinate phosphoribosyltransferase (COG1488; EC 6.3.4.21): RRF56_RS22300 (WP_317035345.1, 453 aa)
  5-phospho-alpha-D-ribose 1-diphosphate + nicotinate + ATP + H2O = nicotinate beta-D-ribonucleotide + ADP + phosphate + diphosphate
- NadD, Nicotinate mononucleotide adenylyltransferase (COG1057; EC 2.7.7.18): RRF56_RS22305 (WP_317035346.1, 225 aa)
  nicotinate beta-D-ribonucleotide + ATP + H(+) = deamido-NAD(+) + diphosphate
- NadE, NAD+ synthase (COG0171; EC 6.3.1.5): RRF56_RS22320 (WP_317035349.1, 598 aa)
  deamido-NAD(+) + NH4(+) + ATP = AMP + diphosphate + NAD(+) + H(+)
- NadR, Nicotinamide mononucleotide adenylyltransferase (COG1056; EC 2.7.7.1): RRF56_RS00165 (WP_317033397.1, 347 aa)
  beta-nicotinamide D-ribonucleotide + ATP + H(+) = diphosphate + NAD(+)
- PncC, Nicotinamide mononucleotide deamidase (COG1546; EC 3.5.1.42): RRF56_RS13350 (WP_317038133.1, 433 aa)
  beta-nicotinamide D-ribonucleotide + H2O = nicotinate beta-D-ribonucleotide + NH4(+)
- NadR3, Ribosylnicotinamide kinase (COG3172; EC 2.7.1.22): RRF56_RS00165 (WP_317033397.1, 347 aa)
  beta-nicotinamide D-riboside + ATP = beta-nicotinamide D-ribonucleotide + ADP + H(+)
